Transport, Outer Membrane Porin in Shewanella piezotolerans WP3
Subsystem of EMBL GEMs Shewanella piezotolerans WP3, a genome-scale metabolic model of Shewanella piezotolerans WP3. It holds 178 reactions and 7 genes.
The model file names no subsystems; reactions are grouped by the subsystem or pathway that their identifiers have in BiGG, VMH, KEGG or MetaCyc, so a group may be only a fragment of its pathway.

- D-Glycerate 2-phosphate [extracellular space] ⇌ D-Glycerate 2-phosphate [periplasm]. D Glycerate 2 phosphate transport via diffusion extracellular to periplasm, encoded by WP_020911796.1 or WP_020913268.1.
- 3,4-Dihydroxyphenylacetaldehyde [extracellular space] ⇌ 3,4-Dihydroxyphenylacetaldehyde [periplasm]. Dihydroxyphenylacetaldehyde transport via diffusion (extracellular to periplasm), encoded by WP_020912252.1 or WP_020913268.1.
- L-alanine-D-glutamate-meso-2,6-diaminoheptanedioate [extracellular space] ⇌ L-alanine-D-glutamate-meso-2,6-diaminoheptanedioate [periplasm]. LalaDgluMdap (tripeptide) transport via diffusion (extracellular to periplasm), encoded by WP_020912252.1 or WP_020913268.1.
- 3-Phospho-D-glycerate [extracellular space] ⇌ 3-Phospho-D-glycerate [periplasm]. 3 Phospho D glycerate transport via diffusion extracellular to periplasm, encoded by WP_020911796.1 or WP_020913268.1.
- L-alanine-D-glutamate-meso-2,6-diaminoheptanedioate-D-alanine [extracellular space] ⇌ L-alanine-D-glutamate-meso-2,6-diaminoheptanedioate-D-alanine [periplasm]. LalaDgluMdapDala (pentapeptide) transport via diffusion (extracellular to periplasm), encoded by WP_020912252.1 or WP_020913268.1.
- 5-Methylthio-D-ribose [extracellular space] ⇌ 5-Methylthio-D-ribose [periplasm]. 5-Methylthio-D-ribose transport via proton diffusion (extracellular to periplasm), encoded by WP_020913268.1.
- 4-Aminobutanoate [extracellular space] ⇌ 4-Aminobutanoate [periplasm]. 4-aminobutyrate transport via diffusion (extracellular to periplasm), encoded by WP_020912252.1 or WP_020913268.1.
- Acetaldehyde [extracellular space] ⇌ Acetaldehyde [periplasm]. Acetaldehyde transport via diffusion (extracellular to periplasm), encoded by WP_020912252.1 or WP_020913268.1.
- N-Acetyl-D-galactosamine 1-phosphate [extracellular space] ⇌ N-Acetyl-D-galactosamine 1-phosphate [periplasm]. N-acetyl-D-galactosamine 1-phosphate transport via diffusion (extracellular to periplasm), encoded by WP_020912252.1 or WP_020913268.1.
- N-Acetyl-D-glucosamine 1-phosphate [extracellular space] ⇌ N-Acetyl-D-glucosamine 1-phosphate [periplasm]. N-acetyl-D-glucosamine 1-phosphate transport via diffusion (extracellular to periplasm), encoded by WP_020912252.1 or WP_020913268.1.
- Cis-Aconitate [extracellular space] ⇌ Cis-Aconitate [periplasm]. Cisaconitat transport via diffusion extracellular to periplasm, encoded by WP_020911796.1 or WP_020913268.1.
- O-Acetyl-L-serine [extracellular space] ⇌ O-Acetyl-L-serine [periplasm]. O-Acetyl-L-serine transport via diffusion (extracellular to periplasm), encoded by WP_020912252.1 or WP_020913268.1.
- Acetate [extracellular space] ⇌ Acetate [periplasm]. Acetate transport via diffusion (extracellular to periplasm), encoded by WP_020910869.1 or WP_020912252.1 or WP_020913159.1 or WP_020913268.1.
- Adenine [extracellular space] ⇌ Adenine [periplasm]. Adenine transport via diffusion (extracellular to periplasm), encoded by WP_020912252.1 or WP_020913268.1.
- Agmatine [extracellular space] ⇌ Agmatine [periplasm]. Agmatine transport via diffusion (extracellular to periplasm), encoded by WP_020912252.1 or WP_020913268.1.
- D-Alanyl-D-alanine [extracellular space] ⇌ D-Alanyl-D-alanine [periplasm]. D-alanyl-D-alanine (DalaDala) transport via diffusion (extracellular to periplasm), encoded by WP_020912252.1 or WP_020913268.1.
- L-Alanine [extracellular space] ⇌ L-Alanine [periplasm]. L-alanine transport via diffusion (extracellular to periplasm), encoded by WP_020912252.1 or WP_020913268.1.
- Allantoin [extracellular space] ⇌ Allantoin [periplasm]. Allantoin transport via diffusion (extracellular to periplasm), encoded by WP_020913268.1.
- AMP [extracellular space] ⇌ AMP [periplasm]. AMP transport via diffusion (extracellular to periplasm), encoded by WP_020912252.1 or WP_020913268.1.
- N-Acetyl-D-glucosamine(anhydrous)N-Acetylmuramic acid [extracellular space] ⇌ N-Acetyl-D-glucosamine(anhydrous)N-Acetylmuramic acid [periplasm]. GlcNAc-anhMurNAc transport via diffusion (extracellular to periplasm), encoded by WP_020912252.1 or WP_020913268.1.
- L-Arabinose [extracellular space] ⇌ L-Arabinose [periplasm]. L-arabinose transport via diffusion (extracellular to periplasm), encoded by WP_020912252.1 or WP_020913268.1.
- L-Arginine [extracellular space] ⇌ L-Arginine [periplasm]. L-arginine transport via diffusion (extracellular to periplasm), encoded by WP_020912252.1 or WP_020913268.1.
- L-Asparagine [extracellular space] ⇌ L-Asparagine [periplasm]. L-asparagine transport via diffusion (extracellular to periplasm), encoded by WP_020912252.1 or WP_020913268.1.
- L-Aspartate [extracellular space] ⇌ L-Aspartate [periplasm]. L-aspartate transport via diffusion (extracellular to periplasm), encoded by WP_020912252.1 or WP_020913268.1.
- Butyrate (n-C4:0) [extracellular space] ⇌ Butyrate (n-C4:0) [periplasm]. Butyrate transport via diffusion (extracellular to periplasm), encoded by WP_020910869.1 or WP_020912252.1 or WP_020913159.1 or WP_020913268.1.
- Calcium [extracellular space] ⇌ Calcium [periplasm]. Calcium (Ca+2) transport via diffusion (extracellular to periplasm) (EC 3.6.3.8), encoded by WP_020910869.1 or WP_020912252.1 or WP_020913159.1 or WP_020913268.1.
- Cadmium [extracellular space] ⇌ Cadmium [periplasm]. Cadmium (Cd+2) transport via diffusion (extracellular to periplasm), encoded by WP_020910869.1 or WP_020912252.1 or WP_020913159.1 or WP_020913268.1.
- Cys-Gly [extracellular space] ⇌ Cys-Gly [periplasm]. L-Cysteinylglycine transport via diffusion (extracellular to periplasm), encoded by WP_020912252.1 or WP_020913268.1.
- Choline [extracellular space] ⇌ Choline [periplasm]. Choline transport via diffusion (extracellular to periplasm), encoded by WP_020912252.1 or WP_020913268.1.
- N,N'-diacetylchitobiose [extracellular space] ⇌ N,N'-diacetylchitobiose [periplasm]. Chitobiose transport via diffusion (extracellular to periplasm), encoded by WP_020913268.1.
- Cellobiose [extracellular space] ⇌ Cellobiose [periplasm]. Cellobiose transport transport via diffusion extracellular to periplasm, encoded by WP_020911796.1 or WP_020913268.1 or WP_079892017.1.
- Cellobiose [periplasm] → Cellobiose [cytosol]. Cellobiose transport via permease, no gene assigned.
- Chloride [extracellular space] ⇌ Chloride [periplasm]. Chloride (Cl-1) transport via diffusion (extracellular to periplasm), encoded by WP_020910869.1 or WP_020912252.1 or WP_020913159.1 or WP_020913268.1.
- CMP [extracellular space] ⇌ CMP [periplasm]. CMP transport via diffusion (extracellular to periplasm), encoded by WP_020912252.1 or WP_020913268.1.
- Chloramphenicol [extracellular space] ⇌ Chloramphenicol [periplasm]. Chloramphenicol transport via diffusion (extracellular to periplasm), encoded by WP_020913268.1.
- CO2 [extracellular space] ⇌ CO2 [periplasm]. CO2 transport via diffusion (extracellular to periplasm), encoded by WP_020910869.1 or WP_020912252.1 or WP_020913159.1 or WP_020913268.1.
- Co2+ [extracellular space] ⇌ Co2+ [periplasm]. Cobalt (Co+2) transport via diffusion (extracellular to periplasm), encoded by WP_020910869.1 or WP_020912252.1 or WP_020913159.1 or WP_020913268.1.
- L-Carnitine [extracellular space] ⇌ L-Carnitine [periplasm]. L-carnitine transport via diffusion (extracellular to periplasm), encoded by WP_020912252.1 or WP_020913268.1.
- Cu2+ [extracellular space] ⇌ Cu2+ [periplasm]. Copper (Cu+2) transport via diffusion (extracellular to periplasm), encoded by WP_020910869.1 or WP_020912252.1 or WP_020913159.1 or WP_020913268.1.
- Hydrogen cyanide [extracellular space] ⇌ Hydrogen cyanide [periplasm]. Cyanide transport via diffusion (extracellular to periplasm), encoded by WP_020912252.1 or WP_020913268.1.
- L-Cysteine [extracellular space] ⇌ L-Cysteine [periplasm]. L-cysteine transport via diffusion (extracellular to periplasm), encoded by WP_020912252.1 or WP_020913268.1.
- Cytidine [extracellular space] ⇌ Cytidine [periplasm]. Cytidine transport via diffusion (extracellular to periplasm), encoded by WP_020912252.1 or WP_020913268.1.
- D-Alanine [extracellular space] ⇌ D-Alanine [periplasm]. D-Alanine transport via diffusion (extracellular to periplasm), encoded by WP_020912252.1 or WP_020913268.1.
- DAMP [extracellular space] ⇌ DAMP [periplasm]. DAMP transport via diffusion (extracellular to periplasm), encoded by WP_020912252.1 or WP_020913268.1.
- D Arabinose [extracellular space] ⇌ D Arabinose [periplasm]. D-arabinose transport via diffusion (extracellular to periplasm), encoded by WP_020911796.1 or WP_020913268.1 or WP_079892017.1.
- Decanoate (n-C10:0) [extracellular space] ⇌ Decanoate (n-C10:0) [periplasm]. Decanoate transport via diffusion (extracellular to periplasm), encoded by WP_020912252.1 or WP_020913268.1.
- DCMP [extracellular space] ⇌ DCMP [periplasm]. DCMP transport via diffusion (extracellular to periplasm), encoded by WP_020912252.1 or WP_020913268.1.
- DGMP [extracellular space] ⇌ DGMP [periplasm]. DGMP transport via diffusion (extracellular to periplasm), encoded by WP_020912252.1 or WP_020913268.1.
- Deoxyguanosine [extracellular space] ⇌ Deoxyguanosine [periplasm]. Deoxyguanosine transport via diffusion (extracellular to periplasm), encoded by WP_020912252.1 or WP_020913268.1.
- Dihydroxyacetone [extracellular space] ⇌ Dihydroxyacetone [periplasm]. Dihydroxyacetone transport via diffusion (extracellular to periplasm), encoded by WP_020912252.1 or WP_020913268.1.
- DIMP [extracellular space] ⇌ DIMP [periplasm]. DIMP transport via diffusion (extracellular to periplasm), encoded by WP_020912252.1 or WP_020913268.1.
- Deoxyinosine [extracellular space] ⇌ Deoxyinosine [periplasm]. Deoxyinosine transport via diffusion (extracellular to periplasm), encoded by WP_020912252.1 or WP_020913268.1.
- Dimethyl sulfoxide [extracellular space] ⇌ Dimethyl sulfoxide [periplasm]. Dimethyl sulfoxide transport via diffusion (extracellular to periplasm), encoded by WP_020912252.1 or WP_020913268.1.
- Dimethyl sulfide [extracellular space] ⇌ Dimethyl sulfide [periplasm]. Dimethyl sulfide transport via diffusion (extracellular to periplasm), encoded by WP_020912252.1 or WP_020913268.1.
- Dopamine [extracellular space] ⇌ Dopamine [periplasm]. Dopamine transport via diffusion (extracellular to periplasm), encoded by WP_020912252.1 or WP_020913268.1.
- Doxorubicin [extracellular space] ⇌ Doxorubicin [periplasm]. Doxorubicin transport via diffusion (extracellular to periplasm), encoded by WP_020913268.1.
- Deoxyribose [extracellular space] ⇌ Deoxyribose [periplasm]. Deoxyribose transport via diffusion extracellular to periplasm, encoded by WP_020911796.1 or WP_020913268.1.
- DTMP [extracellular space] ⇌ DTMP [periplasm]. DTMP transport via diffusion (extracellular to periplasm), encoded by WP_020912252.1 or WP_020913268.1.
- DUMP [extracellular space] ⇌ DUMP [periplasm]. DUMP transport via diffusion (extracellular to periplasm), encoded by WP_020912252.1 or WP_020913268.1.
- Ethanol [extracellular space] ⇌ Ethanol [periplasm]. Ethanol transport via diffusion (extracellular to periplasm), encoded by WP_020910869.1 or WP_020912252.1 or WP_020913159.1 or WP_020913268.1.
- Formaldehyde [extracellular space] ⇌ Formaldehyde [periplasm]. Formaldehyde transport via diffusion (extracellular to periplasm), encoded by WP_020912252.1 or WP_020913268.1.
- Fe2+ [extracellular space] ⇌ Fe2+ [periplasm]. Iron (II) transport via diffusion (extracellular to periplasm), encoded by WP_020910869.1 or WP_020912252.1 or WP_020913159.1 or WP_020913268.1.
- Fe3+ [extracellular space] ⇌ Fe3+ [periplasm]. Iron (III) transport via diffusion (extracellular to periplasm), encoded by WP_020910869.1 or WP_020912252.1 or WP_020913159.1 or WP_020913268.1.
- Formamide [extracellular space] ⇌ Formamide [periplasm]. Formamide transport via diffusion extracellular to periplasm, encoded by WP_020911796.1 or WP_020913268.1.
- Formate [extracellular space] ⇌ Formate [periplasm]. Formate transport via diffusion (extracellular to periplasm), encoded by WP_020910869.1 or WP_020912252.1 or WP_020913159.1 or WP_020913268.1.
- D-Fructose [extracellular space] ⇌ D-Fructose [periplasm]. D-fructose transport via diffusion (extracellular to periplasm), encoded by WP_020912252.1 or WP_020913268.1.
- L-Fucose [extracellular space] ⇌ L-Fucose [periplasm]. L-fucose transport via diffusion (extracellular to periplasm), encoded by WP_020912252.1 or WP_020913268.1.
- Fumarate [extracellular space] ⇌ Fumarate [periplasm]. Fumarate transport via diffusion (extracellular to periplasm), encoded by WP_020912252.1 or WP_020913268.1.
- Fusidic acid [extracellular space] ⇌ Fusidic acid [periplasm]. Fusidic acid transport via diffusion (extracellular to periplasm), encoded by WP_020913268.1.
- D-Glucose 1-phosphate [extracellular space] ⇌ D-Glucose 1-phosphate [periplasm]. D-glucose 1-phosphate transport via diffusion, encoded by WP_020912252.1 or WP_020913268.1.
- Sn-Glycero-3-phosphocholine [extracellular space] ⇌ Sn-Glycero-3-phosphocholine [periplasm]. Glycero-3-phosphocholine transport via diffusion (extracellular to periplasm), encoded by WP_020912252.1 or WP_020913268.1.
- Sn-Glycero-3-phosphoethanolamine [extracellular space] ⇌ Sn-Glycero-3-phosphoethanolamine [periplasm]. Glycero-3-phosphoethanolamine transport via diffusion (extracellular to periplasm), encoded by WP_020912252.1 or WP_020913268.1.
- Glycerophosphoglycerol [extracellular space] ⇌ Glycerophosphoglycerol [periplasm]. Glycerophoglycerol transport via diffusion (extracellular to periplasm), encoded by WP_020912252.1 or WP_020913268.1.
- Sn-Glycero-3-phospho-1-inositol [extracellular space] ⇌ Sn-Glycero-3-phospho-1-inositol [periplasm]. Glycero-3-phospho-1-inositol transport via diffusion (extracellular to periplasm), encoded by WP_020912252.1 or WP_020913268.1.
- Glycerophosphoserine [extracellular space] ⇌ Glycerophosphoserine [periplasm]. Glycerophosphserine transport via diffusion (extracellular to periplasm), encoded by WP_020912252.1 or WP_020913268.1.
- Alpha-D-Galactose 1-phosphate [extracellular space] ⇌ Alpha-D-Galactose 1-phosphate [periplasm]. D-galactose 1-phosphate transport via diffusion (extracellular to periplasm), encoded by WP_020912252.1 or WP_020913268.1.
- Beta D-Galactose [extracellular space] ⇌ Beta D-Galactose [periplasm]. Beta D-galactose transport via diffusion (extracellular to periplasm), encoded by WP_020912252.1 or WP_020913268.1.
- D-Galactose [extracellular space] ⇌ D-Galactose [periplasm]. D-galactose transport via diffusion (extracellular to periplasm), encoded by WP_020912252.1 or WP_020913268.1.
- Gamma-butyrobetaine [extracellular space] ⇌ Gamma-butyrobetaine [periplasm]. Gamma-butyrobetaine transport via diffusion (extracellular to periplasm), encoded by WP_020913268.1.
- D-Gluconate [extracellular space] ⇌ D-Gluconate [periplasm]. D-gluconate transport via diffusion (extracellular to periplasm), encoded by WP_020912252.1 or WP_020913268.1.
- D-Glucarate [extracellular space] ⇌ D-Glucarate [periplasm]. D-glucarate transport via diffusion (extracellular to periplasm), encoded by WP_020912252.1 or WP_020913268.1.
- D-Glucose [extracellular space] ⇌ D-Glucose [periplasm]. Glucose transport via diffusion (extracellular to periplasm), encoded by WP_020912252.1 or WP_020913268.1.
- D-Glucuronate 1-phosphate [extracellular space] ⇌ D-Glucuronate 1-phosphate [periplasm]. D-glucuronate 1-phosphate transport via diffusion (extracellular to periplasm), encoded by WP_020912252.1 or WP_020913268.1.
- D-Glucuronate [extracellular space] ⇌ D-Glucuronate [periplasm]. D-glucuronat transport via diffusion (extracellular to periplasm), encoded by WP_020910869.1 or WP_020912252.1 or WP_020913159.1 or WP_020913268.1.
- L-Glutamine [extracellular space] ⇌ L-Glutamine [periplasm]. L-glutamine transport via diffusion (extracellular to periplasm), encoded by WP_020912252.1 or WP_020913268.1.
- L-Glutamate [extracellular space] ⇌ L-Glutamate [periplasm]. L-glutamate transport via diffusion (extracellular to periplasm), encoded by WP_020912252.1 or WP_020913268.1.
- Glycine betaine [extracellular space] ⇌ Glycine betaine [periplasm]. Glycine betaine transport via diffusion (extracellular to periplasm), encoded by WP_020912252.1 or WP_020913268.1.
- Glycerol 2-phosphate [extracellular space] ⇌ Glycerol 2-phosphate [periplasm]. Glycerol-2-phosphate transport via diffusion (extracellular to periplasm), encoded by WP_020912252.1 or WP_020913268.1.
- Glycerol 3-phosphate [extracellular space] ⇌ Glycerol 3-phosphate [periplasm]. Glycerol-3-phosphate transport via diffusion (extracellular to periplasm), encoded by WP_020912252.1 or WP_020913268.1.
- Glycolate [extracellular space] ⇌ Glycolate [periplasm]. Glycolate transport via diffusion (extracellular to periplasm), encoded by WP_020912252.1 or WP_020913268.1.
- Glycerol [extracellular space] ⇌ Glycerol [periplasm]. Glycerol transport via diffusion (extracellular to periplasm), encoded by WP_020910869.1 or WP_020912252.1 or WP_020913159.1 or WP_020913268.1.
- Glycine [extracellular space] ⇌ Glycine [periplasm]. Glycine transport via diffusion (extracellular to periplasm), encoded by WP_020912252.1 or WP_020913268.1.
- GMP [extracellular space] ⇌ GMP [periplasm]. GMP transport via diffusion (extracellular to periplasm), encoded by WP_020912252.1 or WP_020913268.1.
- Guanosine [extracellular space] ⇌ Guanosine [periplasm]. Guanosine transport via diffusion (extracellular to periplasm), encoded by WP_020912252.1 or WP_020913268.1.
- Reduced glutathione [extracellular space] ⇌ Reduced glutathione [periplasm]. Glutathione transport via diffusion (extracellular to periplasm), encoded by WP_020912252.1 or WP_020913268.1.
- Hydrogen peroxide [extracellular space] ⇌ Hydrogen peroxide [periplasm]. Hydrogen peroxide transport via diffusion (external), encoded by WP_020912252.1 or WP_020913268.1.
- H2O [extracellular space] ⇌ H2O [periplasm]. H2O transport via diffusion (extracellular to periplasm), encoded by WP_020910869.1 or WP_020912252.1 or WP_020913159.1 or WP_020913268.1 or WP_020913765.1 (can also be spontaneous).
- Hydrogen sulfide [extracellular space] ⇌ Hydrogen sulfide [periplasm]. H2s transport via diffusion (extracellular to periplasm), encoded by WP_020912252.1 or WP_020913268.1.
- H2 [extracellular space] ⇌ H2 [periplasm]. Hydrogen transport via diffusion (extracellular to periplasm), encoded by WP_020910869.1 or WP_020912252.1 or WP_020913159.1 or WP_020913268.1.
- Hg2+ [extracellular space] ⇌ Hg2+ [periplasm]. Mercury (Hg+2) transport via diffusion (extracellular to periplasm), encoded by WP_020912252.1 or WP_020913268.1.
- L-Histidine [extracellular space] ⇌ L-Histidine [periplasm]. L-histidine transport via diffusion (extracellular to periplasm), encoded by WP_020912252.1 or WP_020913268.1.
- L-Homoserine [extracellular space] ⇌ L-Homoserine [periplasm]. L-homoserine transport via diffusion (extracellular to periplasm), encoded by WP_020912252.1 or WP_020913268.1.
- H+ [extracellular space] ⇌ H+ [periplasm]. Proton transport via diffusion (extracellular to periplasm), encoded by WP_020910869.1 or WP_020912252.1 or WP_020913159.1 or WP_020913268.1.
- Hexanoate (n-C6:0) [extracellular space] ⇌ Hexanoate (n-C6:0) [periplasm]. Hexanoate transport via diffusion (extracellular to periplasm), encoded by WP_020912252.1 or WP_020913268.1.
- Hypoxanthine [extracellular space] ⇌ Hypoxanthine [periplasm]. Hypoxanthine transport via diffusion (extracellular to periplasm), encoded by WP_020910869.1 or WP_020912252.1 or WP_020913159.1 or WP_020913268.1.
- Isocitrate [extracellular space] ⇌ Isocitrate [periplasm]. Citrate transport via diffusion extracellular to periplasm, encoded by WP_020911796.1 or WP_020913268.1.
- L-Isoleucine [extracellular space] ⇌ L-Isoleucine [periplasm]. L-isoleucine transport via diffusion (extracellular to periplasm), encoded by WP_020910869.1 or WP_020912252.1 or WP_020913159.1 or WP_020913268.1.
- IMP [extracellular space] ⇌ IMP [periplasm]. IMP transport via diffusion (extracellular to periplasm), encoded by WP_020912252.1 or WP_020913268.1.
- Indole [extracellular space] ⇌ Indole [periplasm]. Indole transport via diffusion (extracellular to periplasm), encoded by WP_020912252.1 or WP_020913268.1.
- Myo-Inositol [extracellular space] ⇌ Myo-Inositol [periplasm]. Inositol transport via diffusion (extracellular to periplasm), encoded by WP_020912252.1 or WP_020913268.1.
- Potassium [extracellular space] ⇌ Potassium [periplasm]. Potassium transport via diffusion (extracellular to periplasm), encoded by WP_020910869.1 or WP_020912252.1 or WP_020913159.1 or WP_020913268.1.
- L-alanine-D-glutamate [extracellular space] ⇌ L-alanine-D-glutamate [periplasm]. L-alanyl-D-glutamate transport via diffusion (extracellular to periplasm), encoded by WP_020913268.1.
- L-alanine-L-glutamate [extracellular space] ⇌ L-alanine-L-glutamate [periplasm]. L-alanyl-L-glutamate transport via diffusion (extracellular to periplasm), encoded by WP_020913268.1.
- Lactose [extracellular space] ⇌ Lactose [periplasm]. Lactose transport via diffusion (extracellular to periplasm), encoded by WP_020912252.1 or WP_020913268.1.
- L-Leucine [extracellular space] ⇌ L-Leucine [periplasm]. L-leucine transport via diffusion (extracellular to periplasm), encoded by WP_020910869.1 or WP_020912252.1 or WP_020913159.1 or WP_020913268.1.
- L-Lysine [extracellular space] ⇌ L-Lysine [periplasm]. L-lysine transport via diffusion (extracellular to periplasm), encoded by WP_020910869.1 or WP_020912252.1 or WP_020913159.1 or WP_020913268.1.
- L-Malate [extracellular space] ⇌ L-Malate [periplasm]. Malate transport via diffusion (extracellular to periplasm), encoded by WP_020912252.1 or WP_020913268.1.
- Melibiose [extracellular space] ⇌ Melibiose [periplasm]. Melibiose transport via diffusion (extracellular to periplasm), encoded by WP_020912252.1 or WP_020913268.1.
- Methanol [extracellular space] ⇌ Methanol [periplasm]. Methanol transport via diffusion (extracellular to periplasm), encoded by WP_020910869.1 or WP_020913159.1 or WP_020913268.1.
- Magnesium [extracellular space] ⇌ Magnesium [periplasm]. Magnesium (Mg+2) transport via diffusion (extracellular to periplasm), encoded by WP_020910869.1 or WP_020912252.1 or WP_020913159.1 or WP_020913268.1.
- Minocycline [extracellular space] ⇌ Minocycline [periplasm]. Minocycline transport via diffusion (extracellular to periplasm), encoded by WP_020913268.1.
- Mn2+ [extracellular space] ⇌ Mn2+ [periplasm]. Manganese (Mn+2) transport via diffusion (extracellular to periplasm), encoded by WP_020910869.1 or WP_020912252.1 or WP_020913159.1 or WP_020913268.1.
- Nitrous oxide [extracellular space] ⇌ Nitrous oxide [periplasm]. Nitrious oxide transport via diffusion (extracellular to periplasm), encoded by WP_020912252.1 or WP_020913268.1.
- Nicotinate [extracellular space] ⇌ Nicotinate [periplasm]. Nicotinic acid transport via diffusion (extracellular to periplasm), encoded by WP_020912252.1 or WP_020913268.1.
- Sodium [extracellular space] ⇌ Sodium [periplasm]. Sodium transport via diffusion (extracellular to periplasm), encoded by WP_020910869.1 or WP_020912252.1 or WP_020913159.1 or WP_020913268.1.
- Ammonium [extracellular space] ⇌ Ammonium [periplasm]. Ammonia transport via diffusion (extracellular to periplasm), encoded by WP_020910869.1 or WP_020912252.1 or WP_020913159.1 or WP_020913268.1 (can also be spontaneous).
- Nickel [extracellular space] ⇌ Nickel [periplasm]. Nickel transport via diffusion (extracellular to periplasm), encoded by WP_020910869.1 or WP_020912252.1 or WP_020913159.1 or WP_020913268.1.
- NMN [extracellular space] ⇌ NMN [periplasm]. NMN transport via diffusion (extracellular to periplasm), encoded by WP_020912252.1 or WP_020913268.1.
- Nitrite [extracellular space] ⇌ Nitrite [periplasm]. Nitrite transport via diffusion (extracellular to periplasm), encoded by WP_020910869.1 or WP_020912252.1 or WP_020913159.1 or WP_020913268.1.
- Nitrate [extracellular space] ⇌ Nitrate [periplasm]. Nitrate transport via diffusion (extracellular to periplasm), encoded by WP_020910869.1 or WP_020912252.1 or WP_020913159.1 or WP_020913268.1.
- Nitric oxide [extracellular space] ⇌ Nitric oxide [periplasm]. Nitric oxide transport via diffusion (extracellular to periplasm), encoded by WP_020912252.1 or WP_020913268.1.
- O2 [extracellular space] ⇌ O2 [periplasm]. Oxygen transport via diffusion (extracellular to periplasm), encoded by WP_020912252.1 or WP_020913268.1.
- Oxaloacetate [extracellular space] ⇌ Oxaloacetate [periplasm]. Oxaloacetate transport via diffusion extracellular to periplasm (EC 5.3.2.2), encoded by WP_020911796.1 or WP_020913268.1.
- Octanoate (n-C8:0) [extracellular space] ⇌ Octanoate (n-C8:0) [periplasm]. Octanoate transport via diffusion (extracellular to periplasm), encoded by WP_020912252.1 or WP_020913268.1.
- Ornithine [extracellular space] ⇌ Ornithine [periplasm]. Ornithine transport via diffusion (extracellular to periplasm), encoded by WP_020912252.1 or WP_020913268.1.
- Phenylacetaldehyde [extracellular space] ⇌ Phenylacetaldehyde [periplasm]. Phenethylacetaldehyde transport via diffusion (extracellular to periplasm), encoded by WP_020912252.1 or WP_020913268.1.
- Phosphate [extracellular space] ⇌ Phosphate [periplasm]. Phosphate transport via diffusion (extracellular to periplasm), encoded by WP_020910869.1 or WP_020912252.1 or WP_020913159.1 or WP_020913268.1.
- Propanal [extracellular space] ⇌ Propanal [periplasm]. Propanal transport via diffusion (extracellular to periplasm), encoded by WP_020912252.1 or WP_020913268.1.
- Propionate (n-C3:0) [extracellular space] ⇌ Propionate (n-C3:0) [periplasm]. Propionate transport via diffusion, encoded by WP_020910869.1 or WP_020912252.1 or WP_020913159.1 or WP_020913268.1.
- Phenylpropanoate [extracellular space] ⇌ Phenylpropanoate [periplasm]. 3-phenylpropionate transport via diffusion (extracellular to periplasm), encoded by WP_020912252.1 or WP_020913268.1.
- L-Prolinylglycine [extracellular space] ⇌ L-Prolinylglycine [periplasm]. L-Prolinylglycine transport via diffusion (extracellular to periplasm), encoded by WP_020912252.1 or WP_020913268.1.
- L-Proline [extracellular space] ⇌ L-Proline [periplasm]. L-proline transport via diffusion (extracellular to periplasm), encoded by WP_020912252.1 or WP_020913268.1.
- Putrescine [extracellular space] ⇌ Putrescine [periplasm]. Putrescine transport via diffusion (extracellular to periplasm), encoded by WP_020912252.1 or WP_020913268.1.
- Pyruvate [extracellular space] ⇌ Pyruvate [periplasm]. Pyruvate transport via diffusion (extracellular to periplasm), encoded by WP_020910869.1 or WP_020912252.1 or WP_020913159.1 or WP_020913268.1.
- Quinate [extracellular space] ⇌ Quinate [periplasm]. Quinate transport via diffusion (extracellular to periplasm), encoded by WP_020913268.1.
- Raffinose [extracellular space] ⇌ Raffinose [periplasm]. Raffinose transport transport via diffusion extracellular to periplasm, encoded by WP_020911796.1 or WP_020913268.1 or WP_079892017.1.
- L-Serine [extracellular space] ⇌ L-Serine [periplasm]. L-serine transport via diffusion (extracellular to periplasm), encoded by WP_020912252.1 or WP_020913268.1.
- Sulfite [extracellular space] ⇌ Sulfite [periplasm]. Sulfite transport via diffusion (extracellular to periplasm), encoded by WP_020910869.1 or WP_020912252.1 or WP_020913159.1 or WP_020913268.1.
- Sulfate [extracellular space] ⇌ Sulfate [periplasm]. Sulfate transport via diffusion (extracellular to periplasm), encoded by WP_020910869.1 or WP_020912252.1 or WP_020913159.1 or WP_020913268.1.
- Succinate [extracellular space] ⇌ Succinate [periplasm]. Succinate transport via diffusion (extracellular to periplasm), encoded by WP_020912252.1 or WP_020913268.1.
- Sucrose [extracellular space] ⇌ Sucrose [periplasm]. Sucrose transport transport via diffusion (extracellular to periplasm), encoded by WP_020913268.1.
- Sucrose [periplasm] → Sucrose [cytosol]. Sucrose transport via permease, no gene assigned.
- D-tartrate [extracellular space] ⇌ D-tartrate [periplasm]. D-tartrate transport via diffusion (extracellular to periplasm), encoded by WP_020913268.1.
- Taurine [extracellular space] ⇌ Taurine [periplasm]. Taurine transport via diffusion (extracellular to periplasm), encoded by WP_020910869.1 or WP_020912252.1 or WP_020913159.1 or WP_020913268.1.
- Thiocyanate [extracellular space] ⇌ Thiocyanate [periplasm]. Thiocyanate transport via diffusion (extracellular to periplasm), encoded by WP_020912252.1 or WP_020913268.1.
- Tetrathionate [extracellular space] ⇌ Tetrathionate [periplasm]. Tetrathionate transport via diffusion extracellular to periplasm, encoded by WP_020911796.1 or WP_020913268.1.
- Thymidine [extracellular space] ⇌ Thymidine [periplasm]. Thymidine transport via diffusion (extracellular to periplasm), encoded by WP_020912252.1 or WP_020913268.1.
- L-Threonine [extracellular space] ⇌ L-Threonine [periplasm]. L-threonine transport via diffusion (extracellular to periplasm), encoded by WP_020912252.1 or WP_020913268.1.
- Trimethylamine N-oxide [extracellular space] ⇌ Trimethylamine N-oxide [periplasm]. Trimethylamine N-oxide transport via diffusion (extracellular to periplasm), encoded by WP_020912252.1 or WP_020913268.1.
- Trimethylamine [extracellular space] ⇌ Trimethylamine [periplasm]. Trimethylamine transport via diffusion (extracellular to periplasm), encoded by WP_020912252.1 or WP_020913268.1.
- Trehalose [extracellular space] ⇌ Trehalose [periplasm]. Trehalose transport via diffusion (extracellular to periplasm), encoded by WP_020912252.1 or WP_020913268.1.
- L-Tryptophan [extracellular space] ⇌ L-Tryptophan [periplasm]. L-tryptophan transport via diffusion (extracellular to periplasm), encoded by WP_020912252.1 or WP_020913268.1.
- Thiosulfate [extracellular space] ⇌ Thiosulfate [periplasm]. Thiosulfate transport via diffusion (extracellular to periplasm), encoded by WP_020910869.1 or WP_020912252.1 or WP_020913159.1 or WP_020913268.1.
- Tetracycline [extracellular space] ⇌ Tetracycline [periplasm]. Tetracycline transport via diffusion (extracellular to periplasm), encoded by WP_020913268.1.
- L-Tyrosine [extracellular space] ⇌ L-Tyrosine [periplasm]. L-tyrosine transport via diffusion (extracellular to periplasm), encoded by WP_020912252.1 or WP_020913268.1.
- UDP-N-acetyl-D-glucosamine [extracellular space] ⇌ UDP-N-acetyl-D-glucosamine [periplasm]. UDP-N-acetyl-D-glucosamine transport via diffusion (extracellular to periplasm), encoded by WP_020912252.1 or WP_020913268.1.
- UDP-N-acetyl-D-galactosamine [extracellular space] ⇌ UDP-N-acetyl-D-galactosamine [periplasm]. UDP-N-acetyl-D-galactosamine transport via diffusion (extracellular to periplasm), encoded by WP_020912252.1 or WP_020913268.1.
- UDPgalactose [extracellular space] ⇌ UDPgalactose [periplasm]. UDPgalactose transport via diffusion (extracellular to periplasm), encoded by WP_020912252.1 or WP_020913268.1.
- UDP-D-glucuronate [extracellular space] ⇌ UDP-D-glucuronate [periplasm]. UDP-D-glucuronate transport via diffusion (extracellular to periplasm), encoded by WP_020912252.1 or WP_020913268.1.
- UDPglucose [extracellular space] ⇌ UDPglucose [periplasm]. UDPglucose transport via diffusion (extracellular to periplasm), encoded by WP_020912252.1 or WP_020913268.1.
- UMP [extracellular space] ⇌ UMP [periplasm]. UMP transport via diffusion (extracellular to periplasm), encoded by WP_020912252.1 or WP_020913268.1.
- Uracil [extracellular space] ⇌ Uracil [periplasm]. Uracil transport via diffusion (extracellular to periplasm), encoded by WP_020912252.1 or WP_020913268.1.
- Urea [extracellular space] ⇌ Urea [periplasm]. Urea transport via diffusion (extracellular to periplasm), encoded by WP_020912252.1 or WP_020913268.1.
- L-Valine [extracellular space] ⇌ L-Valine [periplasm]. L-valine transport via diffusion (extracellular to periplasm), encoded by WP_020910869.1 or WP_020912252.1 or WP_020913159.1 or WP_020913268.1.
- Xanthine [extracellular space] ⇌ Xanthine [periplasm]. Xanthine transport via diffusion (extracellular to periplasm), encoded by WP_020912252.1 or WP_020913268.1.
- Xanthosine 5'-phosphate [extracellular space] ⇌ Xanthosine 5'-phosphate [periplasm]. XMP transport via diffusion (extracellular to periplasm), encoded by WP_020912252.1 or WP_020913268.1.
- Xanthosine [extracellular space] ⇌ Xanthosine [periplasm]. Xanthosine transport via diffusion (extracellular to periplasm), encoded by WP_020912252.1 or WP_020913268.1.
- Zinc [extracellular space] ⇌ Zinc [periplasm]. Zinc (Zn+2) transport via diffusion (extracellular to periplasm), encoded by WP_020910869.1 or WP_020912252.1 or WP_020913159.1 or WP_020913268.1.

Genes: WP_020911796.1, WP_020913268.1, WP_020912252.1, WP_020910869.1, WP_020913159.1, WP_079892017.1, WP_020913765.1